# C3
Organism: Sus scrofa
Protein name: Complement C3

Receptors in cell-cell communication lists:
C3AR1: listed by ConnectomeDB2025; inferred from the human pair; PMID 11342658, 20527893
C5AR2: listed by ConnectomeDB2025; inferred from the human pair; PMID 11773063
ITGAM: listed by ConnectomeDB2025; inferred from the human pair; PMID 4062888
ITGAX: listed by ConnectomeDB2025; inferred from the human pair; PMID 4062888
ITGB2 (Integrin beta-2): listed by ConnectomeDB2025; inferred from the human pair; PMID 4062888
LRP1: listed by ConnectomeDB2025; inferred from the human pair; PMID 10608878
NRP1: listed by ConnectomeDB2025; inferred from the human pair; PMID 31572401